Organism: Paraburkholderia bannensis. Proteins placed by automatic annotation (unreviewed entries).

Sub-pathway: pyridoxal 5'-phosphate from pyridoxal
Step 1 of 1: pyridoxal kinase (EC 2.7.1.35). Genes: pdxY (F4827_006806, A0A7W9U4M0)
  pyridoxal + ATP = pyridoxal 5'-phosphate + ADP + H(+) [RHEA:10224]

Sub-pathway: pyridoxal 5'-phosphate from pyridoxine 5'-phosphate
Step 1 of 1: pyridoxal 5'-phosphate synthase (EC 1.4.3.5). Genes: pdxH (F4827_002787, A0A7W9TX47)
  pyridoxine 5'-phosphate + O2 = pyridoxal 5'-phosphate + H2O2 [RHEA:15149]
  pyridoxamine 5'-phosphate + O2 + H2O = pyridoxal 5'-phosphate + H2O2 + NH4(+) [RHEA:15817]

Pathway: pyridoxal 5'-phosphate salvage (cofactor metabolism) in Paraburkholderia bannensis.
